Organism: Amphiprion ocellaris. Proteins placed by automatic annotation (unreviewed entries).

Sub-pathway: thiamine diphosphate from thiamine
Step 1 of 1. Genes: TPK1 (A0A3Q1CFC1)
  thiamine + UTP = thiamine diphosphate + UMP + H(+) [RHEA:79423]

Pathway: thiamine diphosphate biosynthesis (cofactor biosynthesis) in Amphiprion ocellaris.
